EMBL GEMs Anoxybacillus tepidamans PS2: Lipids
Organism: Anoxybacillus tepidamans PS2
6 reactions and 7 genes.
The model file names no subsystems; reactions are grouped by the subsystem or pathway that their identifiers have in BiGG, VMH, KEGG or MetaCyc, so a group may be only a fragment of its pathway.

reaction | equation | compartment | EC | gene rule | PMID
ACACT5r_1: Acetyl CoA C acyltransferase  decanoyl CoA | Acetyl-CoA + Decanoyl CoA <-> 3-Oxododecanoyl-CoA + CoA | cytosol | 2.3.1.16 | WP_027410044.1 | -
ACACT6r_1: Acetyl CoA C acyltransferase  dodecanoyl CoA | Acetyl-CoA + Dodecanoyl CoA n C120CoA <-> 3-Oxotetradecanoyl-CoA + CoA | cytosol | - | WP_027410044.1 | -
ACOAD20: Acyl CoA dehydrogenase  2 methylbutnoyl CoA | O2 + 2 2-Methylbutanoyl-CoA -> 2 H2O + 2 Trans-2-Methylbut-2-enoyl-CoA | cytosol | 1.3.99.2 | WP_027409342.1 or WP_027410045.1 or WP_027410436.1 | -
ACOAD4_1: Acyl CoA dehydrogenase  decanoyl CoA | NAD+ + Decanoyl CoA <-> Trans-Dec-2-enoyl-CoA + H+ + NADH | cytosol | 1.1.1, 1.3.99.3 | WP_027408052.1 or WP_027408053.1 | -
ACOAD5_1: Acyl CoA dehydrogenase  dodecanoyl CoA | NAD+ + Dodecanoyl CoA n C120CoA <-> H+ + NADH + Trans Dodec 2 enoyl CoA | cytosol | - | WP_027408052.1 or WP_027408053.1 | -
HACOADr: 3 hydroxyacyl CoA dehydrogenase | NAD+ + 3-Hydroxy-2-methylpropanoate -> H+ + NADH + S Methylmalonate semialdehyde | cytosol | - | WP_027410043.1 | -

Genes: WP_027410044.1, WP_027409342.1, WP_027410045.1, WP_027410436.1, WP_027408052.1, WP_027408053.1, WP_027410043.1